Cysteine Metabolism in Xenorhabdus doucetiae FRM16
Subsystem of EMBL GEMs Xenorhabdus doucetiae FRM16, a genome-scale metabolic model of Xenorhabdus doucetiae FRM16. It holds 14 reactions and 27 genes.
The model file names no subsystems; reactions are grouped by the subsystem or pathway that their identifiers have in BiGG, VMH, KEGG or MetaCyc, so a group may be only a fragment of its pathway.

reaction | equation | compartment | EC | gene rule | PMID
AMPTASECG: Alanyl aminopeptidase (cys-gly) | Cys-Gly + H2O → L-Cysteine + Glycine | cytosol | 3.4.13.18 | WP_045968580.1 or WP_045969411.1 or WP_045970008.1 or WP_045971732.1 or WP_045971749.1 | -
AHSERL4: Cysteine synthase  Thiosulfate | O-Acetyl-L-serine + Reduced thioredoxin + Thiosulfate ⇌ Acetate + L-Cysteine + H+ + Sulfite + Oxidized thioredoxin | cytosol | 2.5.1.47, 2.5.1.49, 4.2.99.8 | - | -
CYSDS: Cysteine Desulfhydrase | L-Cysteine + H2O → Hydrogen sulfide + Ammonium + Pyruvate | cytosol | 4.4.1.8 | WP_045968230.1 or WP_045968388.1 or WP_045968804.1 | -
CYSS: Cysteine synthase | O-Acetyl-L-serine + Hydrogen sulfide → Acetate + L-Cysteine + H+ | cytosol | 2.5.1.65 | WP_045968959.1 or WP_045971607.1 or WP_045971642.1 | -
CYSDSF: Cysteine desulfurase | L-Cysteine → L-Alanine + Sulfur | cytosol | - | WP_045971749.1 | -
SULR: Sulfite reductase  NADPH2 | 5 H+ + 3 Nicotinamide adenine dinucleotide phosphate - reduced + Sulfite → 3 H2O + Hydrogen sulfide + 3 Nicotinamide adenine dinucleotide phosphate | cytosol | 1.8.1.2 | WP_045967720.1 or (WP_045972313.1 and WP_045973670.1) | -
CYSDDS: D-cysteine desulfhydrase | D-Cysteine + H2O → Hydrogen sulfide + Ammonium + Pyruvate | cytosol | 4.4.1.15 | WP_045968388.1 or WP_045971017.1 | -
SADT2: Sulfate adenyltransferase | ATP + GTP + H2O + Sulfate → Adenosine 5'-phosphosulfate + GDP + Phosphate + Diphosphate | cytosol | 2.7.7.4 | WP_045968037.1 or (WP_045972305.1 and WP_045972307.1) | -
ADSK: Adenylyl-sulfate kinase | Adenosine 5'-phosphosulfate + ATP → ADP + H+ + 3'-Phosphoadenylyl sulfate | cytosol | 2.7.1.25 | WP_045969696.1 or WP_045972303.1 | -
PAPSR: Phosphoadenylyl-sulfate reductase (thioredoxin) | 3'-Phosphoadenylyl sulfate + Reduced thioredoxin → 2 H+ + Adenosine 3',5'-bisphosphate + Sulfite + Oxidized thioredoxin | cytosol | 1.8.4.8 | WP_045968128.1 or WP_045972311.1 or (WP_045968128.1 and WP_045972311.1) | -
BPNT: 3',5'-bisphosphate nucleotidase | H2O + Adenosine 3',5'-bisphosphate → AMP + Phosphate | cytosol | 3.1.3.7 | WP_045973289.1 | -
PAPSR2: Phosphoadenylyl-sulfate reductase (glutaredoxin) | Glutaredoxin (reduced) + 3'-Phosphoadenylyl sulfate → Glutaredoxin (oxidized) + 2 H+ + Adenosine 3',5'-bisphosphate + Sulfite | cytosol | 1.8.4.8 | WP_045969913.1 or WP_045970364.1 or WP_045972311.1 or (WP_045969913.1 and WP_045972311.1) or (WP_045970364.1 and WP_045972311.1) | -
SERAT: Serine O-acetyltransferase | Acetyl-CoA + L-Serine ⇌ O-Acetyl-L-serine + Coenzyme A | cytosol | 2.3.1.30 | WP_045967905.1 | -
SLCYSS: O-acetyl-L-serine sulfhydrylase | O-Acetyl-L-serine + Thiosulfate → Acetate + S-Sulfo-L-cysteine | cytosol | 2.5.1.47 | WP_045971043.1 or WP_045971642.1 | -

Genes: WP_045969696.1, WP_045972303.1, WP_045968580.1, WP_045969411.1, WP_045970008.1, WP_045971732.1, WP_045971749.1, WP_045973289.1, WP_045968388.1, WP_045971017.1, WP_045968230.1, WP_045968804.1, WP_045968959.1, WP_045971607.1, WP_045971642.1, WP_045968128.1, WP_045972311.1, WP_045969913.1, WP_045970364.1, WP_045968037.1, WP_045972305.1, WP_045972307.1, WP_045967905.1, WP_045971043.1, WP_045967720.1, WP_045972313.1, WP_045973670.1